RNA biosynthesis > transcriptional regulation > transcription factor (bHLH)
Aegilops tauschii, MapMan bin assignment (PLAZA 5.0)

Identifier: 15.5.30
Parent bin: RNA biosynthesis > transcriptional regulation

Genes assigned to this bin (155):
AET0Gv20100400, AET0Gv20102900, AET1Gv20197300, AET1Gv20204300, AET1Gv20229700, AET1Gv20276000, AET1Gv20321100, AET1Gv20502800, AET1Gv20537600, AET1Gv20675700, AET1Gv20693600, AET1Gv20762600, AET2Gv20189800, AET2Gv20243600, AET2Gv20327100, AET2Gv20385800, AET2Gv20447400, AET2Gv20458400, AET2Gv20573300, AET2Gv20610300, AET2Gv20611200, AET2Gv20623300, AET2Gv20637100, AET2Gv20784600, AET2Gv20979500,
AET2Gv20991000, AET2Gv21017400, AET2Gv21041100, AET2Gv21069800, AET2Gv21097100, AET2Gv21135500, AET2Gv21149400, AET2Gv21179600, AET2Gv21290100, AET3Gv20004800, AET3Gv20004900, AET3Gv20005300, AET3Gv20014400, AET3Gv20038400, AET3Gv20055500, AET3Gv20171500, AET3Gv20226900, AET3Gv20229400, AET3Gv20350700, AET3Gv20360600, AET3Gv20384600, AET3Gv20506700, AET3Gv20513100, AET3Gv20615200, AET3Gv20617200,
AET3Gv20788900, AET3Gv20879000, AET3Gv20938900, AET3Gv20977300, AET3Gv20979600, AET3Gv20980600, AET3Gv21141900, AET3Gv21142300, AET4Gv20031600, AET4Gv20032100, AET4Gv20032300, AET4Gv20105300, AET4Gv20118400, AET4Gv20123000, AET4Gv20167400, AET4Gv20348900, AET4Gv20475800, AET4Gv20476100, AET4Gv20521900, AET4Gv20552400, AET4Gv20590900, AET4Gv20638700, AET4Gv20698900, AET4Gv20699900, AET4Gv20730800,
AET4Gv20738900, AET4Gv20740700, AET4Gv20755000, AET4Gv20780200, AET4Gv20809900, AET4Gv20837700, AET4Gv20837900, AET4Gv20838200, AET4Gv20875300, AET4Gv20882100, AET4Gv20883300, AET5Gv20040600, AET5Gv20190400, AET5Gv20486200, AET5Gv20487000, AET5Gv20545300, AET5Gv20554700, AET5Gv20565800, AET5Gv20579500, AET5Gv20584600, AET5Gv20591500, AET5Gv20593500, AET5Gv20622000, AET5Gv20651000, AET5Gv20682500,
AET5Gv20711900, AET5Gv20712000, AET5Gv20712100, AET5Gv20712400, AET5Gv20880800, AET5Gv20888400, AET5Gv20927600, AET5Gv20977800, AET5Gv21023600, AET5Gv21039800, AET5Gv21081800, AET5Gv21153100, AET6Gv20077900, AET6Gv20111900, AET6Gv20178800, AET6Gv20179200, AET6Gv20293900, AET6Gv20385900, AET6Gv20465500, AET6Gv20524300, AET6Gv20567800, AET6Gv20675500, AET6Gv20691200, AET6Gv20697800, AET6Gv20698200,
AET6Gv20729700, AET6Gv20758400, AET6Gv20777500, AET6Gv20824100, AET6Gv20871600, AET6Gv20882900, AET6Gv20919600, AET7Gv20295400, AET7Gv20319600, AET7Gv20374800, AET7Gv20399300, AET7Gv20443100, AET7Gv20477700, AET7Gv20530000, AET7Gv20569700, AET7Gv20603200, AET7Gv20629600, AET7Gv20643900, AET7Gv20775900, AET7Gv20804500, AET7Gv20824100, AET7Gv20861500, AET7Gv20865300, AET7Gv20894700, AET7Gv20982000,
AET7Gv21019000, AET7Gv21069800, AET7Gv21169700, AET7Gv21309400, AET7Gv21345300
